L-valine biosynthesis in Pseudorhodoferax soli

Class: Amino-acid biosynthesis. Proteins placed by automatic annotation (unreviewed entries).

Sub-pathway: L-valine from pyruvate
Step 1 of 4: acetolactate synthase (EC 2.2.1.6). Genes: DES41_109204 (A0A368XHK1), DES41_103316 (A0A368XX98), DES41_103315 (A0A368XZ39)
  2 pyruvate + H(+) = (2S)-2-acetolactate + CO2 [RHEA:25249]
Step 2 of 4: ketol-acid reductoisomerase (NADP(+)) (EC 1.1.1.86); ketol-acid reductoisomerase [NAD(P)(+)] (EC 1.1.1.383). Genes: ilvC (DES41_107183, A0A368XL10), ilvC (DES41_103317, A0A368XXJ5)
  (2R)-2,3-dihydroxy-3-methylbutanoate + NADP(+) = (2S)-2-acetolactate + NADPH + H(+) [RHEA:22068]
  (2R,3R)-2,3-dihydroxy-3-methylpentanoate + NADP(+) = (S)-2-ethyl-2-hydroxy-3-oxobutanoate + NADPH + H(+) [RHEA:13493]
Step 3 of 4: dihydroxy-acid dehydratase (EC 4.2.1.9). Genes: ilvD (DES41_108357, A0A368XK04)
  (2R)-2,3-dihydroxy-3-methylbutanoate = 3-methyl-2-oxobutanoate + H2O [RHEA:24809]
  (2R,3R)-2,3-dihydroxy-3-methylpentanoate = (S)-3-methyl-2-oxopentanoate + H2O [RHEA:27694]
Step 4 of 4: branched-chain-amino-acid transaminase (EC 2.6.1.42). Genes: ilvE (DES41_104533, A0A368XUS5)
  L-leucine + 2-oxoglutarate = 4-methyl-2-oxopentanoate + L-glutamate [RHEA:18321]
  L-isoleucine + 2-oxoglutarate = (S)-3-methyl-2-oxopentanoate + L-glutamate [RHEA:24801]
  L-valine + 2-oxoglutarate = 3-methyl-2-oxobutanoate + L-glutamate [RHEA:24813]
